Isoleucine, leucine, valine biosynthesis in Candidatus Eisenbacteria bacterium

Genome GCA_020349905.1 (Other_Bacteria); 7 of 11 orthologous groups present.

- IlvA, Threonine deaminase (COG1171; EC 4.3.1.19): JSW03_10100 (UCF78432.1, 317 aa)
- IlvC, Ketol-acid reductoisomerase (COG0059; EC 1.1.1.86): JSW03_10500 (UCF78494.1, 327 aa)
- LeuA, Isopropylmalate synthase (COG0119; EC 2.3.3.13): JSW03_01615 (UCF79792.1, 401 aa)
- LeuC, 3-isopropylmalate dehydratase large subunit (COG0065; EC 4.2.1.33): JSW03_01065 (UCF78899.1, 417 aa), JSW03_11595 (UCF78697.1, 419 aa)
- LeuD, 3-isopropylmalate dehydratase small subunit (COG0066; EC 4.2.1.33): JSW03_01070 (UCF79783.1, 165 aa), JSW03_01610 (UCF78988.1, 171 aa)
- IlvE, Branched-chain amino acid aminotransferase (COG0115; EC 2.6.1.42): JSW03_04710 (UCF79548.1, 376 aa), JSW03_06875 (UCF77830.1, 376 aa)
- AspB, Alanine aminotransferase (COG0436; EC 2.6.1.2): JSW03_03490 (UCF79323.1, 393 aa), JSW03_05010 (UCF79605.1, 384 aa), JSW03_08890 (UCF78207.1, 386 aa), JSW03_09930 (UCF78400.1, 782 aa), JSW03_10140 (UCF78440.1, 375 aa)
Not found in this genome: IlvB (COG0028), IlvH (COG0440), IlvD (COG0129), TyrB (COG1448)
